Glycerophospholipid metabolism in Lachnospiraceae nov ERR1022274 (part 2 of 2)
Subsystem of AGORA2 Lachnospiraceae nov ERR1022274, a genome-scale metabolic model of Lachnospiraceae nov ERR1022274, version 2.01. It holds 166 reactions and 24 genes.
Reactions are grouped by the subsystem they have in other AGORA2 strains.

reaction | equation | compartment | EC | gene rule | PMID
anteisopentadecanoyl-phosphatidylserine decarboxylase | H+ + Phosphatidylserine (12-methyl-tetradecanoyl, anteiso-C15) -> CO2 + Phosphatidylethanolamine (12-methyl-tetradecanoyl, anteiso-C15) | cytoplasm | 4.1.1.65 | ERR1022274.contigs.RAST.CDS.447 | -
anteisoheptadecanoyl-glycerol-3-phosphate O-acyltransferase | fa12coa,Anteiso-C17:0 CoA Anteisoheptadecanoyl-CoA + Glycerol 3-phosphate -> 1-anteisoheptadecanoyl-sn-glycerol 3-phosphate (14-methyl-hexadecanoyl, anteiso-C17) + CoA | cytoplasm | 2.3.1.15 | ERR1022274.contigs.RAST.CDS.2942 and ERR1022274.contigs.RAST.CDS.2920 | -
anteisoheptadecanoyl-1-acylglycerol-3-phosphate O-acyltransferase | 1-anteisoheptadecanoyl-sn-glycerol 3-phosphate (14-methyl-hexadecanoyl, anteiso-C17) + fa12coa,Anteiso-C17:0 CoA Anteisoheptadecanoyl-CoA -> CoA + 1,2-dianteisoheptadecanoyl-sn-glycerol 3-phosphate (14-methyl-hexadecanoyl, anteiso-C17) | cytoplasm | 2.3.1.51 | ERR1022274.contigs.RAST.CDS.1161 | -
anteisoheptadecanoyl-phosphatidate cytidylyltransferase | CTP + H+ + 1,2-dianteisoheptadecanoyl-sn-glycerol 3-phosphate (14-methyl-hexadecanoyl, anteiso-C17) -> CDP-1,2-dianteisoheptadecanoylglycerol (14-methyl-hexadecanoyl, anteiso-C17) + Diphosphate | cytoplasm | 2.7.7.41 | ERR1022274.contigs.RAST.CDS.2650 | -
anteisoheptadecanoyl-CDPdiacylglycerolsn-glycerol-3-phosphate 3-phosphatidyltransferase | CDP-1,2-dianteisoheptadecanoylglycerol (14-methyl-hexadecanoyl, anteiso-C17) + Glycerol 3-phosphate -> CMP + H+ + Phosphatidylglycerophosphate (14-methyl-hexadecanoyl, anteiso-C17) | cytoplasm | 2.7.8.5 | ERR1022274.contigs.RAST.CDS.2882 or ERR1022274.contigs.RAST.CDS.17 | -
anteisoheptadecanoyl-Phosphatidylglycerophosphate phosphohydrolase | H2O + Phosphatidylglycerophosphate (14-methyl-hexadecanoyl, anteiso-C17) -> Phosphatidylglycerol (14-methyl-hexadecanoyl, anteiso-C17) + phosphate | cytoplasm | 3.1.3.27 | ERR1022274.contigs.RAST.CDS.1679 | -
anteisoheptadecanoyl-CDPdiacylglycerol-serine O-phosphatidyltransferase | CDP-1,2-dianteisoheptadecanoylglycerol (14-methyl-hexadecanoyl, anteiso-C17) + L-serine -> CMP + H+ + Phosphatidylserine (14-methyl-hexadecanoyl, anteiso-C17) | cytoplasm | 2.7.8.8 | ERR1022274.contigs.RAST.CDS.446 | -
anteisoheptadecanoyl-phosphatidylserine decarboxylase | H+ + Phosphatidylserine (14-methyl-hexadecanoyl, anteiso-C17) -> CO2 + Phosphatidylethanolamine (14-methyl-hexadecanoyl, anteiso-C17) | cytoplasm | 4.1.1.65 | ERR1022274.contigs.RAST.CDS.447 | -
isotetradecanoyl-glycerol-3-phosphate O-acyltransferase | Glycerol 3-phosphate + H+ + fa1coa,Iso-C14:0 CoA Isotetradecanoyl-CoA -> 1-isotetradecanoyl-sn-glycerol 3-phosphate (12-methyl-tridecanoyl, iso-C14) + CoA | cytoplasm | 2.3.1.15 | ERR1022274.contigs.RAST.CDS.2942 and ERR1022274.contigs.RAST.CDS.2920 | -
isotetradecanoyl-1-acylglycerol-3-phosphate O-acyltransferase | 1-isotetradecanoyl-sn-glycerol 3-phosphate (12-methyl-tridecanoyl, iso-C14) + fa1coa,Iso-C14:0 CoA Isotetradecanoyl-CoA -> CoA + H+ + 1,2-diisotetradecanoyl-sn-glycerol 3-phosphate (12-methyl-tridecanoyl, iso-C14) | cytoplasm | 2.3.1.51 | ERR1022274.contigs.RAST.CDS.1161 | -
isotetradecanoyl-phosphatidate cytidylyltransferase | CTP + H+ + 1,2-diisotetradecanoyl-sn-glycerol 3-phosphate (12-methyl-tridecanoyl, iso-C14) -> CDP-1,2-diisotetradecanoylglycerol (12-methyl-tridecanoyl, iso-C14) + Diphosphate | cytoplasm | 2.7.7.41 | ERR1022274.contigs.RAST.CDS.2650 | -
isotetradecanoyl-CDPdiacylglycerolsn-glycerol-3-phosphate 3-phosphatidyltransferase | CDP-1,2-diisotetradecanoylglycerol (12-methyl-tridecanoyl, iso-C14) + Glycerol 3-phosphate -> CMP + H+ + Phosphatidylglycerophosphate (12-methyltridecanoyl, iso-C14) | cytoplasm | 2.7.8.5 | ERR1022274.contigs.RAST.CDS.2882 or ERR1022274.contigs.RAST.CDS.17 | -
isotetradecanoyl-Phosphatidylglycerophosphate phosphohydrolase | H2O + Phosphatidylglycerophosphate (12-methyltridecanoyl, iso-C14) -> Phosphatidylglycerol (12-methyltridecanoyl, iso-C14) + phosphate | cytoplasm | 3.1.3.27 | ERR1022274.contigs.RAST.CDS.1679 | -
isotetradecanoyl-CDPdiacylglycerol-serine O-phosphatidyltransferase | CDP-1,2-diisotetradecanoylglycerol (12-methyl-tridecanoyl, iso-C14) + L-serine -> CMP + H+ + Phosphatidylserine (12-methyl-tridecanoyl, iso-C14) | cytoplasm | 2.7.8.8 | ERR1022274.contigs.RAST.CDS.446 | -
isotetradecanoyl-phosphatidylserine decarboxylase | H+ + Phosphatidylserine (12-methyl-tridecanoyl, iso-C14) -> CO2 + Phosphatidylethanolamine (12-methyl-tridecanoyl, iso-C14) | cytoplasm | 4.1.1.65 | ERR1022274.contigs.RAST.CDS.447 | -
isopentadecanoyl-glycerol-3-phosphate O-acyltransferase | Glycerol 3-phosphate + H+ + fa3coa,Iso-C15:0 CoA Isopentadecanoyl-CoA -> 1-isopentadecanoyl-sn-glycerol 3-phosphate (13-methyl-tetradecanoyl, iso-C15) + CoA | cytoplasm | 2.3.1.15 | ERR1022274.contigs.RAST.CDS.2942 and ERR1022274.contigs.RAST.CDS.2920 | -
isopentadecanoyl-1-acylglycerol-3-phosphate O-acyltransferase | 1-isopentadecanoyl-sn-glycerol 3-phosphate (13-methyl-tetradecanoyl, iso-C15) + fa3coa,Iso-C15:0 CoA Isopentadecanoyl-CoA -> CoA + H+ + 1,2-diisopentadecanoyl-sn-glycerol 3-phosphate (13-methyl-tetradecanoyl, iso-C15) | cytoplasm | 2.3.1.51 | ERR1022274.contigs.RAST.CDS.1161 | -
isopentadecanoyl-phosphatidate cytidylyltransferase | CTP + H+ + 1,2-diisopentadecanoyl-sn-glycerol 3-phosphate (13-methyl-tetradecanoyl, iso-C15) -> CDP-1,2-diisopentadecanoylglycerol (13-methyl-tetradecanoyl, iso-C15) + Diphosphate | cytoplasm | 2.7.7.41 | ERR1022274.contigs.RAST.CDS.2650 | -
isopentadecanoyl-CDPdiacylglycerolsn-glycerol-3-phosphate 3-phosphatidyltransferase | CDP-1,2-diisopentadecanoylglycerol (13-methyl-tetradecanoyl, iso-C15) + Glycerol 3-phosphate -> CMP + H+ + Phosphatidylglycerophosphate (13-methyltetradecanoyl, iso-C15) | cytoplasm | 2.7.8.5 | ERR1022274.contigs.RAST.CDS.2882 or ERR1022274.contigs.RAST.CDS.17 | -
isopentadecanoyl-Phosphatidylglycerophosphate phosphohydrolase | H2O + Phosphatidylglycerophosphate (13-methyltetradecanoyl, iso-C15) -> Phosphatidylglycerol (13-methyltetradecanoyl, iso-C15) + phosphate | cytoplasm | 3.1.3.27 | ERR1022274.contigs.RAST.CDS.1679 | -
isopentadecanoyl-CDPdiacylglycerol-serine O-phosphatidyltransferase | CDP-1,2-diisopentadecanoylglycerol (13-methyl-tetradecanoyl, iso-C15) + L-serine -> CMP + H+ + Phosphatidylserine (13-methyl-tetradecanoyl, iso-C15) | cytoplasm | 2.7.8.8 | ERR1022274.contigs.RAST.CDS.446 | -
isopentadecanoyl-phosphatidylserine decarboxylase | H+ + Phosphatidylserine (13-methyl-tetradecanoyl, iso-C15) -> CO2 + Phosphatidylethanolamine (13-methyl-tetradecanoyl, iso-C15) | cytoplasm | 4.1.1.65 | ERR1022274.contigs.RAST.CDS.447 | -
isohexadecanoyl-glycerol-3-phosphate O-acyltransferase | Glycerol 3-phosphate + H+ + fa6coa,Iso-C16:0 CoA Isohexadecanoyl-CoA -> 1-isohexadecanoyl-sn-glycerol 3-phosphate (14-methyl-pentadecanoyl, iso-C16) + CoA | cytoplasm | 2.3.1.15 | ERR1022274.contigs.RAST.CDS.2920 and ERR1022274.contigs.RAST.CDS.2942 | -
isohexadecanoyl-1-acylglycerol-3-phosphate O-acyltransferase | 1-isohexadecanoyl-sn-glycerol 3-phosphate (14-methyl-pentadecanoyl, iso-C16) + fa6coa,Iso-C16:0 CoA Isohexadecanoyl-CoA -> CoA + H+ + 1,2-diisohexadecanoyl-sn-glycerol 3-phosphate (14-methyl-pentadecanoyl, iso-C16) | cytoplasm | 2.3.1.51 | ERR1022274.contigs.RAST.CDS.1161 | -
isohexadecanoyl-phosphatidate cytidylyltransferase | CTP + H+ + 1,2-diisohexadecanoyl-sn-glycerol 3-phosphate (14-methyl-pentadecanoyl, iso-C16) -> CDP-1,2-diisohexadecanoylglycerol (14-methyl-pentadecanoyl, iso-C16) + Diphosphate | cytoplasm | 2.7.7.41 | ERR1022274.contigs.RAST.CDS.2650 | -
isohexadecanoyl-CDPdiacylglycerolsn-glycerol-3-phosphate 3-phosphatidyltransferase | CDP-1,2-diisohexadecanoylglycerol (14-methyl-pentadecanoyl, iso-C16) + Glycerol 3-phosphate -> CMP + H+ + Phosphatidylglycerophosphate (14-methylpentadecanoyl, iso-C16) | cytoplasm | 2.7.8.5 | ERR1022274.contigs.RAST.CDS.2882 or ERR1022274.contigs.RAST.CDS.17 | -
isohexadecanoyl-Phosphatidylglycerophosphate phosphohydrolase | H2O + Phosphatidylglycerophosphate (14-methylpentadecanoyl, iso-C16) -> Phosphatidylglycerol (14-methylpentadecanoyl, iso-C16) + phosphate | cytoplasm | 3.1.3.27 | ERR1022274.contigs.RAST.CDS.1679 | -
isohexadecanoyl-CDPdiacylglycerol-serine O-phosphatidyltransferase | CDP-1,2-diisohexadecanoylglycerol (14-methyl-pentadecanoyl, iso-C16) + L-serine -> CMP + H+ + Phosphatidylserine (14-methyl-pentadecanoyl, iso-C16) | cytoplasm | 2.7.8.8 | ERR1022274.contigs.RAST.CDS.446 | -
isohexadecanoyl-phosphatidylserine decarboxylase | H+ + Phosphatidylserine (14-methyl-pentadecanoyl, iso-C16) -> CO2 + Phosphatidylethanolamine (14-methyl-pentadecanoyl, iso-C16) | cytoplasm | 4.1.1.65 | ERR1022274.contigs.RAST.CDS.447 | -
isoheptadecanoyl-glycerol-3-phosphate O-acyltransferase | Glycerol 3-phosphate + fa11coa, Iso-C17:0 CoA Isoheptadecanoyl-CoA -> 1-isoheptadecanoyl-sn-glycerol 3-phosphate (15-methyl-hexadecanoyl, iso-C17) + CoA | cytoplasm | 2.3.1.15 | ERR1022274.contigs.RAST.CDS.2920 and ERR1022274.contigs.RAST.CDS.2942 | -
isoheptadecanoyl-1-acylglycerol-3-phosphate O-acyltransferase | 1-isoheptadecanoyl-sn-glycerol 3-phosphate (15-methyl-hexadecanoyl, iso-C17) + fa11coa, Iso-C17:0 CoA Isoheptadecanoyl-CoA -> CoA + 1,2-diisoheptadecanoyl-sn-glycerol 3-phosphate (15-methyl-hexadecanoyl, iso-C17) | cytoplasm | 2.3.1.51 | ERR1022274.contigs.RAST.CDS.1161 | -
isoheptadecanoyl-phosphatidate cytidylyltransferase | CTP + H+ + 1,2-diisoheptadecanoyl-sn-glycerol 3-phosphate (15-methyl-hexadecanoyl, iso-C17) -> CDP-1,2-diisoheptadecanoylglycerol (15-methyl-hexadecanoyl, iso-C17) + Diphosphate | cytoplasm | 2.7.7.41 | ERR1022274.contigs.RAST.CDS.2650 | -
isoheptadecanoyl-CDPdiacylglycerolsn-glycerol-3-phosphate 3-phosphatidyltransferase | CDP-1,2-diisoheptadecanoylglycerol (15-methyl-hexadecanoyl, iso-C17) + Glycerol 3-phosphate -> CMP + H+ + Phosphatidylglycerophosphate (15-methyl-hexadecanoyl, iso-C17) | cytoplasm | 2.7.8.5 | ERR1022274.contigs.RAST.CDS.2882 or ERR1022274.contigs.RAST.CDS.17 | -
isoheptadecanoyl-Phosphatidylglycerophosphate phosphohydrolase | H2O + Phosphatidylglycerophosphate (15-methyl-hexadecanoyl, iso-C17) -> Phosphatidylglycerol (15-methyl-hexadecanoyl, iso-C17) + phosphate | cytoplasm | 3.1.3.27 | ERR1022274.contigs.RAST.CDS.1679 | -
isoheptadecanoyl-CDPdiacylglycerol-serine O-phosphatidyltransferase | CDP-1,2-diisoheptadecanoylglycerol (15-methyl-hexadecanoyl, iso-C17) + L-serine -> CMP + H+ + Phosphatidylserine (15-methyl-hexadecanoyl, iso-C17) | cytoplasm | 2.7.8.8 | ERR1022274.contigs.RAST.CDS.446 | -
isoheptadecanoyl-phosphatidylserine decarboxylase | H+ + Phosphatidylserine (15-methyl-hexadecanoyl, iso-C17) -> CO2 + Phosphatidylethanolamine (15-methyl-hexadecanoyl, iso-C17) | cytoplasm | 4.1.1.65 | ERR1022274.contigs.RAST.CDS.447 | -
glycerol-3-phosphate cytidylyltransferase | CTP + Glycerol 3-phosphate + H+ -> CDPglycerol + Diphosphate | cytoplasm | 2.7.7.39 | - | -
glycerol-3-phosphate dehydrogenase (NADP) | Glycerol 3-phosphate + NADP+ -> Dihydroxyacetone phosphate + H+ + NADPH | cytoplasm | 1.1.1.94 | ERR1022274.contigs.RAST.CDS.2943 | -
Phosphatidylserine syntase (n-C14:0) | CDP-1,2-ditetradecanoylglycerol + L-serine -> CMP + H+ + phosphatidylserine (ditetradecanoyl, n-C14:0) | cytoplasm | 2.7.8.8 | ERR1022274.contigs.RAST.CDS.446 | -
Phosphatidylserine decarboxylase (n-C14:0) | H+ + phosphatidylserine (ditetradecanoyl, n-C14:0) -> CO2 + phosphatidylethanolamine (ditetradecanoyl, n-C14:0) | cytoplasm | 4.1.1.65 | ERR1022274.contigs.RAST.CDS.447 | -
Glycerophosphodiester Phosphodiesterase (Glycerophosphocholine) | sn-Glycero-3-phosphocholine + H2O -> Choline + Glycerol 3-phosphate + H+ | cytoplasm | 3.1.4.2, 3.1.4.46 | ERR1022274.contigs.RAST.CDS.346 or ERR1022274.contigs.RAST.CDS.1231 or ERR1022274.contigs.RAST.CDS.723 or ERR1022274.contigs.RAST.CDS.951 | -
Lysophospholipase L1 (2-acylglycerophosphoethanolamine, n-C12:0) | 1-Acyl-sn-glycero-3-phosphoethanolamine (n-C12:0) + H2O -> laurate + sn-Glycero-3-phosphoethanolamine + H+ | cytoplasm | 3.1.1.5 | ERR1022274.contigs.RAST.CDS.464 | -
Glycerophosphodiester phosphodiesterase (Glycerophosphoethanolamine) | sn-Glycero-3-phosphoethanolamine + H2O -> Ethanolamine + Glycerol 3-phosphate + H+ | cytoplasm | 3.1.4.46 | ERR1022274.contigs.RAST.CDS.723 or ERR1022274.contigs.RAST.CDS.346 or ERR1022274.contigs.RAST.CDS.1231 or ERR1022274.contigs.RAST.CDS.951 | -
Lysophospholipase L1 (2-acylglycerophosphoethanolamine, n-C14:0) | 1-Acyl-sn-glycero-3-phosphoethanolamine (n-C14:0) + H2O -> sn-Glycero-3-phosphoethanolamine + H+ + tetradecanoate (n-C14:0) | cytoplasm | 3.1.1.5 | ERR1022274.contigs.RAST.CDS.464 | -
Lysophospholipase L1 (2-acylglycerophosphoethanolamine, n-C14:1) | 1-Acyl-sn-glycero-3-phosphoethanolamine (n-C14:1) + H2O -> sn-Glycero-3-phosphoethanolamine + H+ + tetradecenoate (n-C14:1) | cytoplasm | 3.1.1.5 | ERR1022274.contigs.RAST.CDS.464 | -
Lysophospholipase L1 (2-acylglycerophosphoethanolamine, n-C16:0) | 1-Acyl-sn-glycero-3-phosphoethanolamine (n-C16:0) + H2O -> sn-Glycero-3-phosphoethanolamine + H+ + Hexadecanoate (n-C16:0) | cytoplasm | 3.1.1.5 | ERR1022274.contigs.RAST.CDS.464 | -
Lysophospholipase L1 (2-acylglycerophosphoethanolamine, n-C16:1) | 1-Acyl-sn-glycero-3-phosphoethanolamine (n-C16:1) + H2O -> sn-Glycero-3-phosphoethanolamine + H+ + Hexadecenoate (n-C16:1) | cytoplasm | 3.1.1.5 | ERR1022274.contigs.RAST.CDS.464 | -
Lysophospholipase L1 (2-acylglycerophosphoethanolamine, n-C18:0) | 1-Acyl-sn-glycero-3-phosphoethanolamine (n-C18:0) + H2O -> sn-Glycero-3-phosphoethanolamine + H+ + octadecanoate (n-C18:0) | cytoplasm | 3.1.1.5 | ERR1022274.contigs.RAST.CDS.464 | -
Lysophospholipase L1 (2-acylglycerophosphoethanolamine, n-C18:1) | 1-Acyl-sn-glycero-3-phosphoethanolamine (n-C18:1) + H2O -> sn-Glycero-3-phosphoethanolamine + H+ + octadecenoate (n-C18:1) | cytoplasm | 3.1.1.5 | ERR1022274.contigs.RAST.CDS.464 | -
Lysophospholipase L1 (2-acylglycerophosphoglycerol, n-C12:0) | 1-Acyl-sn-glycero-3-phosphoglycerol (n-C12:0) + H2O -> laurate + Glycerophosphoglycerol + H+ | cytoplasm | 3.1.1.5 | ERR1022274.contigs.RAST.CDS.464 | -
Glycerophosphodiester phosphodiesterase (Glycerophosphoglycerol) | Glycerophosphoglycerol + H2O -> Glycerol 3-phosphate + Glycerol + H+ | cytoplasm | 3.1.4.46 | ERR1022274.contigs.RAST.CDS.1231 or ERR1022274.contigs.RAST.CDS.346 or ERR1022274.contigs.RAST.CDS.723 or ERR1022274.contigs.RAST.CDS.951 | -
Lysophospholipase L1 (2-acylglycerophosphoglycerol, n-C14:0) | 1-Acyl-sn-glycero-3-phosphoglycerol (n-C14:0) + H2O -> Glycerophosphoglycerol + H+ + tetradecanoate (n-C14:0) | cytoplasm | 3.1.1.5 | ERR1022274.contigs.RAST.CDS.464 | -
Lysophospholipase L1 (2-acylglycerophosphoglycerol, n-C14:1) | 1-Acyl-sn-glycero-3-phosphoglycerol (n-C14:1) + H2O -> Glycerophosphoglycerol + H+ + tetradecenoate (n-C14:1) | cytoplasm | 3.1.1.5 | ERR1022274.contigs.RAST.CDS.464 | -
Lysophospholipase L1 (2-acylglycerophosphoglycerol, n-C16:0) | 1-Acyl-sn-glycero-3-phosphoglycerol (n-C16:0) + H2O -> Glycerophosphoglycerol + H+ + Hexadecanoate (n-C16:0) | cytoplasm | 3.1.1.5 | ERR1022274.contigs.RAST.CDS.464 | -
Lysophospholipase L1 (2-acylglycerophosphoglycerol, n-C16:1) | 1-Acyl-sn-glycero-3-phosphoglycerol (n-C16:1) + H2O -> Glycerophosphoglycerol + H+ + Hexadecenoate (n-C16:1) | cytoplasm | 3.1.1.5 | ERR1022274.contigs.RAST.CDS.464 | -
Lysophospholipase L1 (2-acylglycerophosphoglycerol, n-C18:0) | 1-Acyl-sn-glycero-3-phosphoglycerol (n-C18:0) + H2O -> Glycerophosphoglycerol + H+ + octadecanoate (n-C18:0) | cytoplasm | 3.1.1.5 | ERR1022274.contigs.RAST.CDS.464 | -
Lysophospholipase L1 (2-acylglycerophosphoglycerol, n-C18:1) | 1-Acyl-sn-glycero-3-phosphoglycerol (n-C18:1) + H2O -> Glycerophosphoglycerol + H+ + octadecenoate (n-C18:1) | cytoplasm | 3.1.1.5 | ERR1022274.contigs.RAST.CDS.464 | -
Lysophospholipase L2 (2-acylglycerophosphotidate, n-C12:0) | 2-dodecanoyl-sn-glycerol 3-phosphate + H2O -> laurate + Glycerol 3-phosphate + 2 H+ | cytoplasm | 3.1.1.5 | ERR1022274.contigs.RAST.CDS.464 | -
Lysophospholipase L2 (2-acylglycerophosphotidate, n-C14:0) | 2-tetradecanoyl-sn-glycerol 3-phosphate + H2O -> Glycerol 3-phosphate + 2 H+ + tetradecanoate (n-C14:0) | cytoplasm | 3.1.1.5 | ERR1022274.contigs.RAST.CDS.464 | -
Lysophospholipase L2 (2-acylglycerophosphotidate, n-C14:1) | 2-tetradec-7-enoyl-sn-glycerol 3-phosphate + H2O -> Glycerol 3-phosphate + 2 H+ + tetradecenoate (n-C14:1) | cytoplasm | 3.1.1.5 | ERR1022274.contigs.RAST.CDS.464 | -
Lysophospholipase L2 (2-acylglycerophosphotidate, n-C16:0) | 2-hexadecanoyl-sn-glycerol 3-phosphate + H2O -> Glycerol 3-phosphate + 2 H+ + Hexadecanoate (n-C16:0) | cytoplasm | 3.1.1.5 | ERR1022274.contigs.RAST.CDS.464 | -
Lysophospholipase L2 (2-acylglycerophosphotidate, n-C16:1) | 2-hexadec-9-enoyl-sn-glycerol 3-phosphate + H2O -> Glycerol 3-phosphate + 2 H+ + Hexadecenoate (n-C16:1) | cytoplasm | 3.1.1.5 | ERR1022274.contigs.RAST.CDS.464 | -
Lysophospholipase L2 (2-acylglycerophosphotidate, n-C18:0) | 2-octadecanoyl-sn-glycerol 3-phosphate + H2O -> Glycerol 3-phosphate + 2 H+ + octadecanoate (n-C18:0) | cytoplasm | 3.1.1.5 | ERR1022274.contigs.RAST.CDS.464 | -
Lysophospholipase L2 (2-acylglycerophosphotidate, n-C18:1) | 2-octadec-11-enoyl-sn-glycerol 3-phosphate + H2O -> Glycerol 3-phosphate + 2 H+ + octadecenoate (n-C18:1) | cytoplasm | 3.1.1.5 | ERR1022274.contigs.RAST.CDS.464 | -
Lysophospholipase L2 (2-acylglycerophosphoethanolamine, n-C12:0) | 2-Acyl-sn-glycero-3-phosphoethanolamine (n-C12:0) + H2O -> laurate + sn-Glycero-3-phosphoethanolamine + H+ | cytoplasm | 3.1.1.5 | ERR1022274.contigs.RAST.CDS.464 | -
Lysophospholipase L2 (2-acylglycerophosphoethanolamine, n-C14:0) | 2-Acyl-sn-glycero-3-phosphoethanolamine (n-C14:0) + H2O -> sn-Glycero-3-phosphoethanolamine + H+ + tetradecanoate (n-C14:0) | cytoplasm | 3.1.1.5 | ERR1022274.contigs.RAST.CDS.464 | -
Lysophospholipase L2 (2-acylglycerophosphoethanolamine, n-C14:1) | 2-Acyl-sn-glycero-3-phosphoethanolamine (n-C14:1) + H2O -> sn-Glycero-3-phosphoethanolamine + H+ + tetradecenoate (n-C14:1) | cytoplasm | 3.1.1.5 | ERR1022274.contigs.RAST.CDS.464 | -
Lysophospholipase L2 (2-acylglycerophosphoethanolamine, n-C16:0) | 2-Acyl-sn-glycero-3-phosphoethanolamine (n-C16:0) + H2O -> sn-Glycero-3-phosphoethanolamine + H+ + Hexadecanoate (n-C16:0) | cytoplasm | 3.1.1.5 | ERR1022274.contigs.RAST.CDS.464 | -
Lysophospholipase L2 (2-acylglycerophosphoethanolamine, n-C16:1) | 2-Acyl-sn-glycero-3-phosphoethanolamine (n-C16:1) + H2O -> sn-Glycero-3-phosphoethanolamine + H+ + Hexadecenoate (n-C16:1) | cytoplasm | 3.1.1.5 | ERR1022274.contigs.RAST.CDS.464 | -
Lysophospholipase L2 (2-acylglycerophosphoethanolamine, n-C18:0) | 2-Acyl-sn-glycero-3-phosphoethanolamine (n-C18:0) + H2O -> sn-Glycero-3-phosphoethanolamine + H+ + octadecanoate (n-C18:0) | cytoplasm | 3.1.1.5 | ERR1022274.contigs.RAST.CDS.464 | -
Lysophospholipase L2 (2-acylglycerophosphoethanolamine, n-C18:1) | 2-Acyl-sn-glycero-3-phosphoethanolamine (n-C18:1) + H2O -> sn-Glycero-3-phosphoethanolamine + H+ + octadecenoate (n-C18:1) | cytoplasm | 3.1.1.5 | ERR1022274.contigs.RAST.CDS.464 | -
Lysophospholipase L2 (2-acylglycerophosphoglycerol, n-C12:0) | 2-Acyl-sn-glycero-3-phosphoglycerol (n-C12:0) + H2O -> laurate + Glycerophosphoglycerol + H+ | cytoplasm | 3.1.1.5 | ERR1022274.contigs.RAST.CDS.464 | -
Lysophospholipase L2 (2-acylglycerophosphoglycerol, n-C14:0) | 2-Acyl-sn-glycero-3-phosphoglycerol (n-C14:0) + H2O -> Glycerophosphoglycerol + H+ + tetradecanoate (n-C14:0) | cytoplasm | 3.1.1.5 | ERR1022274.contigs.RAST.CDS.464 | -
Lysophospholipase L2 (2-acylglycerophosphoglycerol, n-C14:1) | 2-Acyl-sn-glycero-3-phosphoglycerol (n-C14:1) + H2O -> Glycerophosphoglycerol + H+ + tetradecenoate (n-C14:1) | cytoplasm | 3.1.1.5 | ERR1022274.contigs.RAST.CDS.464 | -
Lysophospholipase L2 (2-acylglycerophosphoglycerol, n-C16:0) | 2-Acyl-sn-glycero-3-phosphoglycerol (n-C16:0) + H2O -> Glycerophosphoglycerol + H+ + Hexadecanoate (n-C16:0) | cytoplasm | 3.1.1.5 | ERR1022274.contigs.RAST.CDS.464 | -
Lysophospholipase L2 (2-acylglycerophosphoglycerol, n-C16:1) | 2-Acyl-sn-glycero-3-phosphoglycerol (n-C16:1) + H2O -> Glycerophosphoglycerol + H+ + Hexadecenoate (n-C16:1) | cytoplasm | 3.1.1.5 | ERR1022274.contigs.RAST.CDS.464 | -
Lysophospholipase L2 (2-acylglycerophosphoglycerol, n-C18:0) | 2-Acyl-sn-glycero-3-phosphoglycerol (n-C18:0) + H2O -> Glycerophosphoglycerol + H+ + octadecanoate (n-C18:0) | cytoplasm | 3.1.1.5 | ERR1022274.contigs.RAST.CDS.464 | -
Lysophospholipase L2 (2-acylglycerophosphoglycerol, n-C18:1) | 2-Acyl-sn-glycero-3-phosphoglycerol (n-C18:1) + H2O -> Glycerophosphoglycerol + H+ + octadecenoate (n-C18:1) | cytoplasm | 3.1.1.5 | ERR1022274.contigs.RAST.CDS.464 | -